Organism: Hordeum vulgare
Source: MapMan bin assignment (PLAZA 5.0)

Genes assigned to this bin (1):
- Horvu_MOREX_5H01G725800

MapMan bin: Cytoskeleton organisation > microfilament network > actin polymerisation > Arp2/3 actin polymerization initiation complex > component ArpC4
Identifier: 20.2.2.1.6
Parent bin: Cytoskeleton organisation > microfilament network > actin polymerisation > Arp2/3 actin polymerization initiation complex
